A KEGG organism pathway
Organism: Moraxella catarrhalis 25239 (Prokaryotes > Bacteria > other Gammaproteobacteria > Moraxella)
The steps and any description are KEGG's general ones. This genome's genes are matched to them by orthology.

Reaction sequence 1 (genes listed for only part of it):
(1) CO2 + D-Ribulose 1,5-bisphosphate => 3-Phospho-D-glycerate. Reaction R00024. No gene is listed for this step.
(2) 3-Phospho-D-glycerate => 3-Phospho-D-glyceroyl phosphate. ATP + 3-Phospho-D-glycerate <=> ADP + 3-Phospho-D-glyceroyl phosphate (R01512, EC 2.7.2.3). Catalysed by phosphoglycerate kinase: pgk (MC25239_01019).
(3) 3-Phospho-D-glyceroyl phosphate => D-Glyceraldehyde 3-phosphate. D-Glyceraldehyde 3-phosphate + Orthophosphate + NAD+ <=> 3-Phospho-D-glyceroyl phosphate + NADH + H+ (R01061, EC 1.2.1.12). Catalysed by glyceraldehyde 3-phosphate dehydrogenase (phosphorylating): gapA (MC25239_00647), gap (MC25239_01190).
(4) D-Glyceraldehyde 3-phosphate <=> Glycerone phosphate (R01015, EC 5.3.1.1). Catalysed by triosephosphate isomerase (TIM): tpiA (MC25239_01686).
(5) D-Glyceraldehyde 3-phosphate + Glycerone phosphate => D-Fructose 1,6-bisphosphate. D-Fructose 1,6-bisphosphate <=> Glycerone phosphate + D-Glyceraldehyde 3-phosphate (R01068, EC 4.1.2.13). Catalysed by fructose-bisphosphate aldolase, class II: fda (MC25239_01017).
(6) D-Fructose 1,6-bisphosphate => D-Fructose 6-phosphate. D-Fructose 1,6-bisphosphate + H2O <=> D-Fructose 6-phosphate + Orthophosphate (R00762, EC 3.1.3.11). Catalysed by fructose-1,6-bisphosphatase I: fbp_2 (MC25239_00420).
(7) D-Fructose 6-phosphate + D-Glyceraldehyde 3-phosphate <=> D-Erythrose 4-phosphate + D-Xylulose 5-phosphate (R01067, EC 2.2.1.1). Catalysed by transketolase: tktA (MC25239_00543).
(8) D-Erythrose 4-phosphate + Glycerone phosphate => Sedoheptulose 1,7-bisphosphate. Sedoheptulose 1,7-bisphosphate <=> Glycerone phosphate + D-Erythrose 4-phosphate (R01829, EC 4.1.2.13). Catalysed by fructose-bisphosphate aldolase, class II: fda.
(9) From the product of step 7: D-Erythrose 4-phosphate + D-Fructose 6-phosphate => Sedoheptulose 7-phosphate + D-Glyceraldehyde 3-phosphate. Reaction R08575. No gene is listed for this step.
(10) From the product of step 8: Sedoheptulose 1,7-bisphosphate => Sedoheptulose 7-phosphate. Reaction R01845. No gene is listed for this step.
(11) Sedoheptulose 7-phosphate + D-Glyceraldehyde 3-phosphate <=> D-Ribose 5-phosphate + D-Xylulose 5-phosphate (R01641, EC 2.2.1.1). Catalysed by transketolase: tktA.
(12) D-Ribose 5-phosphate <=> D-Ribulose 5-phosphate (R01056, EC 5.3.1.6). Catalysed by ribose 5-phosphate isomerase A: rpiA (MC25239_01066).
(13) From the product of step 11: D-Xylulose 5-phosphate => D-Ribulose 5-phosphate. D-Ribulose 5-phosphate <=> D-Xylulose 5-phosphate (R01529, EC 5.1.3.1). Catalysed by ribulose-phosphate 3-epimerase: rpe (MC25239_01060).
(14) D-Ribulose 5-phosphate => D-Ribulose 1,5-bisphosphate. Reaction R01523. No gene is listed for this step.

Further reactions:
Oxaloacetate => (S)-Malate. (S)-Malate + NAD+ <=> Oxaloacetate + NADH + H+ (R00342, EC 1.1.1.37). Catalysed by malate dehydrogenase: mdh (MC25239_01399).
(S)-Malate <=> Pyruvate + CO2. (S)-Malate + NADP+ <=> Pyruvate + CO2 + NADPH + H+ (R00216, EC 1.1.1.40). Catalysed by malate dehydrogenase (oxaloacetate-decarboxylating)(NADP+): maeB (MC25239_00471).

The pathway described above: Carbon fixation in photosynthetic organisms - Moraxella catarrhalis 25239
KEGG pathway mcat00710
Class: Metabolism > Energy metabolism
